# Vesicle trafficking > exocytic trafficking > Exocyst complex > component SEC6

Organism: Carica papaya
Source: MapMan bin assignment (PLAZA 5.0)

Genes assigned to this bin (2):
- Cpa.g.sc88.64
- Cpa.g.sc66.125

Identifier: 22.5.1.4
Parent bin: Vesicle trafficking > exocytic trafficking > Exocyst complex
